A KEGG organism pathway
Organism: Chromobacterium haemolyticum (Prokaryotes > Bacteria > Betaproteobacteria > Chromobacterium)
The steps and any description are KEGG's general ones. This genome's genes are matched to them by orthology.

[Reaction sequence 1]
(1) L-Glutamine => Carbamoyl phosphate. 2 ATP + L-Glutamine + HCO3- + H2O <=> 2 ADP + Orthophosphate + L-Glutamate + Carbamoyl phosphate (R00575, EC 6.3.5.5). Catalysed by carbamoyl-phosphate synthase large subunit: carB (CH06BL_38900); carbamoyl-phosphate synthase small subunit: carA (CH06BL_38920).
(2) Carbamoyl phosphate => N-Carbamoyl-L-aspartate. Carbamoyl phosphate + L-Aspartate <=> Orthophosphate + N-Carbamoyl-L-aspartate (R01397, EC 2.1.3.2). Catalysed by aspartate carbamoyltransferase catalytic subunit: pyrB (CH06BL_46070); aspartate carbamoyltransferase regulatory subunit: pyrI (CH06BL_46080).
(3) N-Carbamoyl-L-aspartate <=> (S)-Dihydroorotate. (S)-Dihydroorotate + H2O <=> N-Carbamoyl-L-aspartate (R01993, EC 3.5.2.3). Catalysed by dihydroorotase: pyrQ (CH06BL_12660), CH06BL_36920, pyrC (CH06BL_42730).
(4) (S)-Dihydroorotate <=> Orotate. (S)-Dihydroorotate + Fumarate <=> Orotate + Succinate (R01867, EC 1.3.98.1). Catalysed by dihydroorotate dehydrogenase (fumarate): pyrDA (CH06BL_34350). Alternatively: (S)-Dihydroorotate + Quinone <=> Orotate + Hydroquinone (R01868, EC 1.3.5.2). Catalysed by dihydroorotate dehydrogenase: pyrD (CH06BL_31250).
(5) Orotate + 5-Phospho-alpha-D-ribose 1-diphosphate <=> Orotidine 5'-phosphate. Orotidine 5'-phosphate + Diphosphate <=> Orotate + 5-Phospho-alpha-D-ribose 1-diphosphate (R01870, EC 2.4.2.10). Catalysed by orotate phosphoribosyltransferase: pyrE (CH06BL_03240).
(6) Orotidine 5'-phosphate => UMP. Orotidine 5'-phosphate <=> UMP + CO2 (R00965, EC 4.1.1.23). Catalysed by orotidine-5'-phosphate decarboxylase: pyrF (CH06BL_29880).

[Reaction sequence 2]
(1) UDP => dUDP. dUDP + Thioredoxin disulfide + H2O <=> Thioredoxin + UDP (R02018, EC 1.17.4.1). Catalysed by ribonucleoside-diphosphate reductase alpha chain: nrdA (CH06BL_25160), CH06BL_28420; ribonucleoside-diphosphate reductase beta chain: nrdB (CH06BL_25200).
(2) dUDP <=> dUTP. ATP + dUDP <=> ADP + dUTP (R02331, EC 2.7.4.6). Catalysed by nucleoside-diphosphate kinase: ndk (CH06BL_33400).
(3) dUTP => dUMP. dUTP + H2O <=> dUMP + Diphosphate (R02100, EC 3.6.1.23). Catalysed by dUTP diphosphatase: dut (CH06BL_33140).
(4) dUMP => dTMP. dUMP + 5,10-Methylenetetrahydrofolate <=> Dihydrofolate + dTMP (R02101, EC 2.1.1.45). Catalysed by thymidylate synthase: thyA (CH06BL_36140).
(5) dTMP => dTDP. ATP + dTMP <=> ADP + dTDP (R02094, EC 2.7.4.9). Catalysed by dTMP kinase: tmk (CH06BL_06490).
(6) dTDP <=> dTTP. ATP + dTDP <=> ADP + dTTP (R02093, EC 2.7.4.6). Catalysed by nucleoside-diphosphate kinase: ndk.

[Reaction sequence 3]
(1) UMP <=> UDP. ATP + UMP <=> ADP + UDP (R00158, EC 2.7.4.22). Catalysed by uridylate kinase: pyrH (CH06BL_16000).
(2) UDP <=> UTP. ATP + UDP <=> ADP + UTP (R00156, EC 2.7.4.6). Catalysed by nucleoside-diphosphate kinase: ndk.
(3) UTP => CTP. ATP + UTP + Ammonia <=> ADP + Orthophosphate + CTP (R00571, EC 6.3.4.2). Catalysed by CTP synthase: pyrG (CH06BL_10510). Alternatively: ATP + UTP + L-Glutamine + H2O <=> ADP + Orthophosphate + CTP + L-Glutamate (R00573, EC 6.3.4.2). Catalysed by CTP synthase: pyrG.
(4) CTP <=> CDP. ATP + CDP <=> ADP + CTP (R00570, EC 2.7.4.6). Catalysed by nucleoside-diphosphate kinase: ndk.

[Reaction sequence 4]
(1) ADP => dADP. dADP + Thioredoxin disulfide + H2O <=> Thioredoxin + ADP (R02017, EC 1.17.4.1). Catalysed by ribonucleoside-diphosphate reductase alpha chain: nrdA, CH06BL_28420; ribonucleoside-diphosphate reductase beta chain: nrdB.
(2) dADP => dATP. ATP + dADP <=> ADP + dATP (R01137, EC 2.7.4.6). Catalysed by nucleoside-diphosphate kinase: ndk.
(3) New starting compound: GDP => dGDP. dGDP + Thioredoxin disulfide + H2O <=> GDP + Thioredoxin (R02019, EC 1.17.4.1). Catalysed by ribonucleoside-diphosphate reductase alpha chain: nrdA, CH06BL_28420; ribonucleoside-diphosphate reductase beta chain: nrdB.
(4) dGDP => dGTP. ATP + dGDP <=> ADP + dGTP (R01857, EC 2.7.4.6). Catalysed by nucleoside-diphosphate kinase: ndk.
(5) New starting compound: CDP => dCDP. dCDP + Thioredoxin disulfide + H2O <=> Thioredoxin + CDP (R02024, EC 1.17.4.1). Catalysed by ribonucleoside-diphosphate reductase alpha chain: nrdA, CH06BL_28420; ribonucleoside-diphosphate reductase beta chain: nrdB.
(6) dCDP <=> dCTP. ATP + dCDP <=> ADP + dCTP (R02326, EC 2.7.4.6). Catalysed by nucleoside-diphosphate kinase: ndk.
(7) New starting compound: UDP => dUDP. Reaction R02018 (nrdA, CH06BL_28420, nrdB), as in step 1 of reaction sequence 2.
(8) dUDP <=> dUTP. Reaction R02331 (ndk), as in step 2 of reaction sequence 2.

[Further reactions]
* 3-Oxopropanoate => 3-Hydroxypropanoate. 3-Hydroxypropanoate + NADP+ <=> 3-Oxopropanoate + NADPH + H+ (R09289, EC 1.1.1.-). Catalysed by 3-hydroxypropanoate dehydrogenase: CH06BL_31240.
* Uracil => UMP. UMP + Diphosphate <=> Uracil + 5-Phospho-alpha-D-ribose 1-diphosphate (R00966, EC 2.4.2.9). Catalysed by uracil phosphoribosyltransferase: upp (CH06BL_08100).
* UMP => Uridine. UMP + H2O <=> Uridine + Orthophosphate (R00963, EC 3.1.3.5). Catalysed by 5'-nucleotidase: CH06BL_46280; 5'-nucleotidase: nagD (CH06BL_29740); 5'/3'-nucleotidase: surE (CH06BL_07010); 5'-nucleotidase / UDP-sugar diphosphatase: ushA (CH06BL_15410).
* Uridine => UMP. ATP + Uridine <=> ADP + UMP (R00964, EC 2.7.1.48). Catalysed by uridine kinase: udk (CH06BL_35920).
* Uracil <=> Pseudouridine 5'-phosphate. Uracil + D-Ribose 5-phosphate <=> Pseudouridine 5'-phosphate + H2O (R01055, EC 4.2.1.70). Catalysed by pseudouridylate synthase: psuG (CH06BL_19930).
* Uridine => UMP. UTP + Uridine <=> UDP + UMP (R00967). Catalysed by uridine kinase: udk.
* Uridine => UMP. GTP + Uridine <=> GDP + UMP (R00968, EC 2.7.1.48). Catalysed by uridine kinase: udk.
* Uridine => UMP. ITP + Uridine <=> IDP + UMP (R00970). Catalysed by uridine kinase: udk.
* Uridine => UMP. dGTP + Uridine <=> dGDP + UMP (R01880). Catalysed by uridine kinase: udk.
* Uridine => UMP. dTTP + Uridine <=> dTDP + UMP (R02097). Catalysed by uridine kinase: udk.
* Uridine => UMP. dCTP + Uridine <=> dCDP + UMP (R02327). Catalysed by uridine kinase: udk.
* Uridine => UMP. dUTP + Uridine <=> dUDP + UMP (R02332). Catalysed by uridine kinase: udk.
* dUMP => dUDP. ATP + dUMP <=> ADP + dUDP (R02098, EC 2.7.4.9). Catalysed by dTMP kinase: tmk.
* dUMP => Deoxyuridine. dUMP + H2O <=> Deoxyuridine + Orthophosphate (R02102, EC 3.1.3.5). Catalysed by 5'-nucleotidase: CH06BL_46280; 5'-nucleotidase: nagD; 5'/3'-nucleotidase: surE; 5'-nucleotidase / UDP-sugar diphosphatase: ushA.
* Deoxyuridine => dUMP. ATP + Deoxyuridine <=> ADP + dUMP (R02099, EC 2.7.1.21). Catalysed by thymidine kinase: tdk (CH06BL_19080).
* Deoxyuridine <=> Uracil. Deoxyuridine + Orthophosphate <=> Uracil + 2-Deoxy-D-ribose 1-phosphate (R02484, EC 2.4.2.4). Catalysed by thymidine phosphorylase: deoA (CH06BL_06790).
* dTMP => Thymidine. dTMP + H2O <=> Thymidine + Orthophosphate (R01569, EC 3.1.3.5). Catalysed by 5'-nucleotidase: CH06BL_46280; 5'-nucleotidase: nagD; 5'/3'-nucleotidase: surE; 5'-nucleotidase / UDP-sugar diphosphatase: ushA.
* Thymidine => dTMP. ATP + Thymidine <=> ADP + dTMP (R01567, EC 2.7.1.21). Catalysed by thymidine kinase: tdk.
* Thymidine <=> Thymine + 2-Deoxy-D-ribose 1-phosphate. Thymidine + Orthophosphate <=> Thymine + 2-Deoxy-D-ribose 1-phosphate (R01570, EC 2.4.2.4). Catalysed by thymidine phosphorylase: deoA.
* dTTP => dTMP. dTTP + H2O <=> dTMP + Diphosphate (R11323, EC 3.6.1.-). Catalysed by nucleoside triphosphate pyrophosphatase: CH06BL_01890.
* UTP => UMP. UTP + H2O <=> UMP + Diphosphate (R00662, EC 3.6.1.-). Catalysed by nucleoside triphosphate pyrophosphatase: CH06BL_01890; UTP pyrophosphatase: CH06BL_46160.
* UTP => dUTP. UTP + Formate <=> dUTP + CO2 + H2O (R11635, EC 1.1.98.6). Catalysed by ribonucleoside-triphosphate reductase (formate): nrdD (CH06BL_04520).
* CTP => CMP. CTP + H2O <=> CMP + Diphosphate (R00515, EC 3.6.1.-). Catalysed by nucleoside triphosphate pyrophosphatase: CH06BL_01890.
* Cytidine => CMP. ATP + Cytidine <=> ADP + CMP (R00513, EC 2.7.1.48). Catalysed by uridine kinase: udk.
* CMP => Cytidine. CMP + H2O <=> Cytidine + Orthophosphate (R00511, EC 3.1.3.5). Catalysed by 5'-nucleotidase: CH06BL_46280; 5'-nucleotidase: nagD; 5'/3'-nucleotidase: surE; 5'-nucleotidase / UDP-sugar diphosphatase: ushA.
* Cytidine => CMP. UTP + Cytidine <=> UDP + CMP (R00516). Catalysed by uridine kinase: udk.
* CMP <=> CDP. ATP + CMP <=> ADP + CDP (R00512, EC 2.7.4.25). Catalysed by CMP/dCMP kinase: cmk (CH06BL_29930).
* dCTP => dCMP. dCTP + H2O <=> dCMP + Diphosphate (R01668, EC 3.6.1.12). Catalysed by dCTP diphosphatase: CH06BL_25240.
* dCMP => Deoxycytidine. dCMP + H2O <=> Deoxycytidine + Orthophosphate (R01664, EC 3.1.3.5). Catalysed by 5'-nucleotidase: CH06BL_46280; 5'-nucleotidase: nagD; 5'/3'-nucleotidase: surE; 5'-nucleotidase / UDP-sugar diphosphatase: ushA.
* dCMP <=> dCDP. ATP + dCMP <=> ADP + dCDP (R01665, EC 2.7.4.25). Catalysed by CMP/dCMP kinase: cmk.
* 2'-Deoxy-5-hydroxymethylcytidine-5'-diphosphate => 2'-Deoxy-5-hydroxymethylcytidine-5'-triphosphate. 2'-Deoxy-5-hydroxymethylcytidine-5'-diphosphate + ATP <=> 2'-Deoxy-5-hydroxymethylcytidine-5'-triphosphate + ADP (R00139, EC 2.7.4.6). Catalysed by nucleoside-diphosphate kinase: ndk.
* Deoxycytidine => Deoxyuridine. Deoxycytidine + H2O <=> Deoxyuridine + Ammonia (R02485, EC 3.5.4.5). Catalysed by cytidine deaminase: CH06BL_23850.
* dCTP => dUTP. dCTP + H2O <=> dUTP + Ammonia (R02325, EC 3.5.4.13). Catalysed by dCTP deaminase: dcd (CH06BL_34390).
* Cytidine => CMP. GTP + Cytidine <=> GDP + CMP (R00517, EC 2.7.1.48). Catalysed by uridine kinase: udk.
* Cytidine => CMP. dATP + Cytidine <=> dADP + CMP (R01548). Catalysed by uridine kinase: udk.
* Cytidine => Uridine. Cytidine + H2O <=> Uridine + Ammonia (R01878, EC 3.5.4.5). Catalysed by cytidine deaminase: CH06BL_23850.
* Cytidine => CMP. dGTP + Cytidine <=> dGDP + CMP (R02091). Catalysed by uridine kinase: udk.
* Cytidine => CMP. dCTP + Cytidine <=> dCDP + CMP (R02371). Catalysed by uridine kinase: udk.
* Cytidine => CMP. dUTP + Cytidine <=> dUDP + CMP (R02372). Catalysed by uridine kinase: udk.
* CTP => dCTP. CTP + Formate <=> dCTP + CO2 + H2O (R11636, EC 1.1.98.6). Catalysed by ribonucleoside-triphosphate reductase (formate): nrdD.
* Pseudouridine => Pseudouridine 5'-phosphate. ATP + Pseudouridine <=> ADP + Pseudouridine 5'-phosphate (R03315, EC 2.7.1.83). Catalysed by pseudouridine kinase: CH06BL_19940.
* 2',3'-Cyclic UMP => 3'-UMP. 2',3'-Cyclic UMP + H2O <=> 3'-UMP (R03538, EC 3.1.4.16). Catalysed by 2',3'-cyclic-nucleotide 2'-phosphodiesterase / 3'-nucleotidase: cpdB (CH06BL_46610).
* 3'-UMP => Uridine. 3'-UMP + H2O <=> Uridine + Orthophosphate (R01877, EC 3.1.3.6). Catalysed by 2',3'-cyclic-nucleotide 2'-phosphodiesterase / 3'-nucleotidase: cpdB; 5'/3'-nucleotidase: surE.
* 2',3'-Cyclic CMP => 3'-CMP. 2',3'-Cyclic CMP + H2O <=> 3'-CMP (R03929, EC 3.1.4.16). Catalysed by 2',3'-cyclic-nucleotide 2'-phosphodiesterase / 3'-nucleotidase: cpdB.
* 3'-CMP => Cytidine. 3'-CMP + H2O <=> Cytidine + Orthophosphate (R02370, EC 3.1.3.6). Catalysed by 2',3'-cyclic-nucleotide 2'-phosphodiesterase / 3'-nucleotidase: cpdB; 5'/3'-nucleotidase: surE.

[Compounds on the reference map, across all species]
UDP; DNA; RNA; CMP; CTP; L-Glutamine; UTP; Urea; beta-Alanine; UMP; Uracil; CDP; 5-Phospho-alpha-D-ribose 1-diphosphate; Carbamoyl phosphate; Thymine; Thymidine; 3-Oxopropanoate; dCMP; Orotate; Uridine; (S)-Dihydroorotate; dTDP; dTMP; dUMP; Cytosine; Malonate; 5,6-Dihydrouracil; N-Carbamoyl-L-aspartate; dCTP; dTTP; dUTP; Cytidine; Deoxyuridine; 2-Deoxy-D-ribose 1-phosphate; dCDP; Barbiturate; Deoxycytidine; 3',5'-Cyclic CMP; 3-Hydroxypropanoate; Orotidine 5'-phosphate; Pseudouridine 5'-phosphate; (R)-3-Amino-2-methylpropanoate; dUDP; 3'-UMP; Carbamate; Pseudouridine; Methylmalonate; 2',3'-Cyclic CMP; 2',3'-Cyclic UMP; 5-Methylcytosine; 3-Ureidopropionate; 5-Hydroxymethyldeoxycytidylate; 5-Methylbarbiturate; 3'-CMP; P1,P4-Bis(5'-uridyl) tetraphosphate; 2'-Deoxy-5-hydroxymethylcytidine-5'-diphosphate; 2'-Deoxy-5-hydroxymethylcytidine-5'-triphosphate; 3-Oxo-3-ureidopropanoate; (Z)-3-Ureidoacrylate peracid; (Z)-3-Peroxyaminoacrylate; Aminoacrylate; Ureidoacrylate; 3-Oxo-3-ureidoisobutyrate; (R)-5,6-Dihydrothymine; (R)-3-Ureidoisobutyrate; 3',5'-Cyclic UMP

Name of this pathway: Pyrimidine metabolism - Chromobacterium haemolyticum
KEGG pathway chae00240
Class: Metabolism > Nucleotide metabolism

[Modules complete in this genome]
* De novo pyrimidine biosynthesis, glutamine (+ PRPP) => UMP (M00051)
* Pyrimidine ribonucleotide biosynthesis, UMP => UDP/UTP,CDP/CTP (M00052)
* Deoxyribonucleotide biosynthesis, ADP/GDP/CDP/UDP => dATP/dGTP/dCTP/dUTP (M00053)
* Pyrimidine deoxyribonucleotide biosynthesis, UDP => dTTP (M00938)

[Related pathways]
* Pentose phosphate pathway; Arginine biosynthesis; Alanine, aspartate and glutamate metabolism; Valine, leucine and isoleucine degradation; beta-Alanine metabolism
